Organism: Microvirga vignae. Proteins placed by automatic annotation (unreviewed entries).

Member: anhydro-N-acetylmuramic acid kinase (EC 2.7.1.170). Genes: anmK (AA309_04350, A0A0H1RG66)
  1,6-anhydro-N-acetyl-beta-muramate + ATP + H2O = N-acetyl-D-muramate 6-phosphate + ADP + H(+) [RHEA:24952]

Pathway: peptidoglycan recycling (cell wall biogenesis) in Microvirga vignae.
